Organism: Physcomitrium patens
Source: MapMan bin assignment (MapMan store resource 542)

CcmABC complex (3):
pp3c16_5430v3.1, q1xgc6|q1xgc6_phypa, q1xgc7|q1xgc7_phypa

Heme chaperone (1):
pp3c14_20080v3.1

Apocytochrome-heme assembly complex (3):
pp3c3_29950v3.1 q1xgc4|q1xgc4_phypa q1xgc5|q1xgc5_phypa

MapMan bin: Cellular respiration > oxidative phosphorylation > cytochrome c > CCM cytochrome c maturation system (system I)
Identifier: 2.4.4.2
Parent bin: Cellular respiration > oxidative phosphorylation > cytochrome c
Child terms with annotated genes: Cellular respiration > oxidative phosphorylation > cytochrome c > CCM cytochrome c maturation system (system I) > CcmABC complex (3); Cellular respiration > oxidative phosphorylation > cytochrome c > CCM cytochrome c maturation system (system I) > heme chaperone (CcmE) (1); Cellular respiration > oxidative phosphorylation > cytochrome c > CCM cytochrome c maturation system (system I) > apocytochrome-heme assembly complex (3)
